One subsystem of Brevinema_sp__NWS_MAG_00002__testmultiplegenomes_RAST_fbamodel_SEED_model (TheMEMOLab/SalmonMicrobialGenomeAtlas_SMGA), a genome-scale metabolic model of Brevinema sp.: 6 reactions and 4 genes.
The model file names no subsystems; reactions are grouped by the subsystem or pathway that their identifiers have in BiGG, VMH, KEGG or MetaCyc, so a group may be only a fragment of its pathway.

1. UTP:alpha-D-glucose-1-phosphate uridylyltransferase, EC 2.7.7.9
   UTP + Glucose-1-phosphate -> PPi + UDP-glucose  (cytosol_0)
   Genes: Brevinema_sp._NWS_MAG_00002__testmultiplegenomes.RAST.CDS.439

2. D Galacturonate aldose ketose isomerase, EC 5.3.1.12
   D-Galacturonate <-> D-Tagaturonate  (cytosol_0)
   Genes: Brevinema_sp._NWS_MAG_00002__testmultiplegenomes.RAST.CDS.412

3. D-Galacturonate aldose-ketose-isomerase, EC 5.3.1.12
   galacturonate <-> D-Tagaturonate  (cytosol_0)
   Genes: Brevinema_sp._NWS_MAG_00002__testmultiplegenomes.RAST.CDS.412

4. D-Mannonate:NAD+ 5-oxidoreductase, EC 1.1.1.57
   NAD + D-Mannonate <-> NADH + H+ + D-Fructuronate  (cytosol_0)
   Genes: Brevinema_sp._NWS_MAG_00002__testmultiplegenomes.RAST.CDS.414

5. D glucuronate aldose ketose isomerase, EC 5.3.1.12
   Glucuronate <-> D-Fructuronate  (cytosol_0)
   Genes: Brevinema_sp._NWS_MAG_00002__testmultiplegenomes.RAST.CDS.412

6. D-mannonate hydro-lyase, EC 4.2.1.8
   D-Mannonate -> H2O + 2-keto-3-deoxygluconate  (cytosol_0)
   Genes: Brevinema_sp._NWS_MAG_00002__testmultiplegenomes.RAST.CDS.413

Subsystem: Pentose and glucuronate interconversions